L-valine biosynthesis in Streptomyces phaeolivaceus

Class: Amino-acid biosynthesis. Proteins placed by automatic annotation (unreviewed entries).

Sub-pathway: L-valine from pyruvate
Step 1 of 4: acetolactate synthase (EC 2.2.1.6). Genes: F9278_34935 (A0A5P8KB14), ilvN (F9278_34940, A0A5P8KBW7)
  2 pyruvate + H(+) = (2S)-2-acetolactate + CO2 [RHEA:25249]
Step 2 of 4: ketol-acid reductoisomerase (NADP(+)) (EC 1.1.1.86); ketol-acid reductoisomerase [NAD(P)(+)] (EC 1.1.1.383). Genes: ilvC (F9278_34945, A0A5P8KB76)
  (2R)-2,3-dihydroxy-3-methylbutanoate + NADP(+) = (2S)-2-acetolactate + NADPH + H(+) [RHEA:22068]
  (2R,3R)-2,3-dihydroxy-3-methylpentanoate + NADP(+) = (S)-2-ethyl-2-hydroxy-3-oxobutanoate + NADPH + H(+) [RHEA:13493]
Step 3 of 4: dihydroxy-acid dehydratase (EC 4.2.1.9). Genes: ilvD (F9278_29310, A0A5P8KAC2)
  (2R,3R)-2,3-dihydroxy-3-methylpentanoate = (S)-3-methyl-2-oxopentanoate + H2O [RHEA:27694]
  (2R)-2,3-dihydroxy-3-methylbutanoate = 3-methyl-2-oxobutanoate + H2O [RHEA:24809]
Step 4 of 4: branched-chain-amino-acid transaminase (EC 2.6.1.42). Genes: F9278_35010 (A0A5P8KC07)
  L-leucine + 2-oxoglutarate = 4-methyl-2-oxopentanoate + L-glutamate [RHEA:18321]
  L-valine + 2-oxoglutarate = 3-methyl-2-oxobutanoate + L-glutamate [RHEA:24813]
  L-isoleucine + 2-oxoglutarate = (S)-3-methyl-2-oxopentanoate + L-glutamate [RHEA:24801]

Not placed at a step:
Other members. Genes: F9278_03390 (A0A5P8JYA7)
